One subsystem of EMBL GEMs Paenibacillus catalpae CGMCC 1 10784, a genome-scale metabolic model of Paenibacillus catalpae CGMCC 1 10784: 5 reactions and 2 genes.
The model file names no subsystems; reactions are grouped by the subsystem or pathway that their identifiers have in BiGG, VMH, KEGG or MetaCyc, so a group may be only a fragment of its pathway.

- Acetoacetyl-ACP + 11 H+ + 3 Malonyl-[acyl-carrier protein] + 8 NADPH => 3 Acyl carrier protein + 3 CO2 + Decanoyl-ACP (n-C10:0ACP) + 4 H2O + 8 NADP+ in the cytosol. Fatty acid biosynthesis (n-C10:0), no gene assigned.
- 3 H+ + Malonyl-[acyl-carrier protein] + 2 NADPH + Octadecanoyl-ACP (n-C18:0ACP) => Acyl carrier protein + CO2 + H2O + 2 NADP+ + Eicosanoyl-ACP (n-C20:0) in the cytosol. Fatty acid biosynthesis (n-C20:0), no gene assigned.
- Acetyl-CoA + 23 H+ + 8 Malonyl-CoA + 16 NADPH => 8 CO2 + 9 CoA + 7 H2O + 16 NADP+ + Octadecanoate (n-C18:0) in the cytosol. B-ketoacyl synthetase (octadecanoate) (EC 2.3.1.41), encoded by WP_091181502.1 and WP_091183479.1.
- Acetyl-CoA + 22 H+ + 8 Malonyl-CoA + 15 NADPH => 8 CO2 + 9 CoA + 7 H2O + 15 NADP+ + Octadecenoate (n-C18:1) in the cytosol. B-ketoacyl synthetase (n-C18:1), encoded by WP_091181502.1 and WP_091183479.1.
- Acetyl-CoA + 19 H+ + 7 Malonyl-CoA + 13 NADPH => 7 CO2 + 8 CoA + 6 H2O + Hexadecenoate (n-C16:1) + 13 NADP+ in the cytosol. B-ketoacyl synthetase (n-C16:1), encoded by WP_091181502.1 and WP_091183479.1.

Subsystem: Fatty acid synthesis